Organism: Indolivaga capnocytophagoides. Proteins placed by automatic annotation (unreviewed entries).

Sub-pathway: L-asparagine from L-aspartate (ammonia route)
Step 1 of 1: aspartate--ammonia ligase (EC 6.3.1.1). Genes: asnA (E2605_08150, A0A4Y8L3E0)
  L-aspartate + NH4(+) + ATP = L-asparagine + AMP + diphosphate + H(+) [RHEA:11372]

Pathway: L-asparagine biosynthesis (amino-acid biosynthesis) in Indolivaga capnocytophagoides.
